MapMan bin: RNA biosynthesis > RNA polymerase II-dependent transcription > pre-initiation complex > TFIId basal transcription regulation complex > TAF14 component
Species: Galdieria sulphuraria
Database: MapMan bin assignment (Mercator4 X4, Ensembl Plants 39)
Identifier: 15.3.2.3.14
Parent bin: RNA biosynthesis > RNA polymerase II-dependent transcription > pre-initiation complex > TFIId basal transcription regulation complex

Genes assigned to this bin (1):
- Gasu_58590 (YEATS domain-containing protein 4)
